Propanoate degradation in Actinomadura logoneensis

Class: Organic acid metabolism. Proteins placed by automatic annotation (unreviewed entries).

Member: aconitate hydratase (EC 4.2.1.3). Genes: acnA (DZF91_31495, A0A372JCF9)
  citrate = D-threo-isocitrate [RHEA:10336]
Member: 3-isopropylmalate dehydratase (EC 4.2.1.33). Genes: leuC (DZF91_17775, A0A372JJY7)
  (2R,3S)-3-isopropylmalate = (2S)-2-isopropylmalate [RHEA:32287]
